A KEGG organism pathway
Organism: Corynebacterium vitaeruminis (Prokaryotes > Bacteria > Actinomycetota > Corynebacterium)
Derived from the reference map by orthology, which does not show that the pathway is active here.

Reactions:
- D-Glucose 1-phosphate => dTDP-glucose. dTTP + D-Glucose 1-phosphate <=> Diphosphate + dTDP-glucose (R02328, EC 2.7.7.24). Catalysed by glucose-1-phosphate thymidylyltransferase: B843_01690.
- dTDP-glucose => dTDP-4-oxo-6-deoxy-D-glucose. dTDP-glucose <=> dTDP-4-oxo-6-deoxy-D-glucose + H2O (R06513, EC 4.2.1.46). Catalysed by dTDP-glucose 4,6-dehydratase: B843_01700.

Name of this pathway: Acarbose and validamycin biosynthesis - Corynebacterium vitaeruminis
KEGG pathway cvt00525
Class: Metabolism > Biosynthesis of other secondary metabolites
